DTTP biosynthesis in Nesterenkonia natronophila

Class: Pyrimidine metabolism. Proteins placed by automatic annotation (unreviewed entries).

Member: thymidylate synthase (EC 2.1.1.45). Genes: thyA (D3250_05915, A0A3A4F0H1)
  dUMP + (6R)-5,10-methylene-5,6,7,8-tetrahydrofolate = 7,8-dihydrofolate + dTMP [RHEA:12104]
